Carotenoid biosynthesis - Maribacter hydrothermalis
KEGG pathway mart00906
Organism: Maribacter hydrothermalis (Prokaryotes > Bacteria > Bacteroidota > Maribacter)
The steps and any description are KEGG's general ones. This genome's genes are matched to them by orthology.
Class: Metabolism > Metabolism of terpenoids and polyketides

[Lycopene biosynthesis, geranylgeranyl-PP => lycopene (module M00097, complete in this genome)]
1. Geranylgeranyl diphosphate => Prephytoene diphosphate. 2 Geranylgeranyl diphosphate <=> Diphosphate + Prephytoene diphosphate (R02065, EC 2.5.1.32). Catalysed by 15-cis-phytoene synthase: BTR34_13875.
2. Prephytoene diphosphate => 15-cis-Phytoene. Prephytoene diphosphate <=> Diphosphate + 15-cis-Phytoene (R04218, EC 2.5.1.32). Catalysed by 15-cis-phytoene synthase: BTR34_13875.
3. 15-cis-Phytoene => 15,9'-dicis-Phytofluene. Reaction R09653. No gene is listed for this step.
4. 15,9'-dicis-Phytofluene => 9,15,9'-tricis-zeta-Carotene. Reaction R09654. No gene is listed for this step.
5. 9,15,9'-tricis-zeta-Carotene => 9,9'-dicis-zeta-Carotene. Reaction R09655. No gene is listed for this step.
6. 9,9'-dicis-zeta-Carotene => 7,9,9'-tricis-Neurosporene. Reaction R09656. No gene is listed for this step.
7. 7,9,9'-tricis-Neurosporene => 7,9,7',9'-tetracis-Lycopene. Reaction R09658. No gene is listed for this step.
8. 7,9,7',9'-tetracis-Lycopene => Lycopene. Reaction R07512. No gene is listed for this step.
9. From the product of step 2: 15-cis-Phytoene => all-trans-Phytofluene. 15-cis-Phytoene + Acceptor <=> all-trans-Phytofluene + Reduced acceptor (R09692, EC 1.3.99.28, 1.3.99.29, 1.3.99.31). Catalysed by phytoene desaturase: BTR34_13880.
10. all-trans-Phytofluene => all-trans-zeta-Carotene. all-trans-Phytofluene + Acceptor <=> all-trans-zeta-Carotene + Reduced acceptor (R04787, EC 1.3.99.28, 1.3.99.29, 1.3.99.31). Catalysed by phytoene desaturase: BTR34_13880.
11. all-trans-zeta-Carotene => all-trans-Neurosporene. all-trans-zeta-Carotene + Reduced acceptor + Oxygen <=> all-trans-Neurosporene + 2 H2O + Acceptor (R04798, EC 1.3.99.26, 1.3.99.28, 1.3.99.31). Catalysed by phytoene desaturase: BTR34_13880.
12. all-trans-Neurosporene => Lycopene. all-trans-Neurosporene + Reduced acceptor + Oxygen <=> Lycopene + Acceptor + 2 H2O (R04800, EC 1.3.99.26, 1.3.99.31). Catalysed by phytoene desaturase: BTR34_13880.

[Zeaxanthin biosynthesis, lycopene => beta-carotene => zeaxanthin (module M01045, complete in this genome)]
1. Lycopene <=> gamma-Carotene (R05341, EC 5.5.1.19). Catalysed by lycopene beta-cyclase: BTR34_09530.
2. gamma-Carotene <=> beta-Carotene (R03824, EC 5.5.1.19). Catalysed by lycopene beta-cyclase: BTR34_09530.
3. beta-Carotene => beta-Cryptoxanthin. beta-Carotene + 2 Reduced ferredoxin + H+ + Oxygen <=> beta-Cryptoxanthin + 2 Oxidized ferredoxin + H2O (R07558, EC 1.14.15.24). Catalysed by beta-carotene 3-hydroxylase: BTR34_13870.
4. beta-Cryptoxanthin => Zeaxanthin. beta-Cryptoxanthin + 2 Reduced ferredoxin + H+ + Oxygen <=> Zeaxanthin + 2 Oxidized ferredoxin + H2O (R07559, EC 1.14.15.24). Catalysed by beta-carotene 3-hydroxylase: BTR34_13870.

[Lutein biosynthesis, plants, lycopene => lutein (module M01040, partly present)]
1. Lycopene => delta-Carotene. Reaction R06963. No gene is listed for this step.
2. delta-Carotene <=> alpha-Carotene (R06962, EC 5.5.1.19). Catalysed by lycopene beta-cyclase: BTR34_09530.
3. alpha-Carotene => Zeinoxanthin. alpha-Carotene + 2 Reduced ferredoxin + H+ + Oxygen <=> Zeinoxanthin + 2 Oxidized ferredoxin + H2O (R07530, EC 1.14.15.24). Catalysed by beta-carotene 3-hydroxylase: BTR34_13870.
4. Zeinoxanthin => Lutein. Reaction R07531. No gene is listed for this step.

[Further reactions]
  Canthaxanthin => Phoenicoxanthin. Canthaxanthin + 2 Reduced ferredoxin + H+ + Oxygen <=> Phoenicoxanthin + 2 Oxidized ferredoxin + H2O (R07568, EC 1.14.15.24). Catalysed by beta-carotene 3-hydroxylase: BTR34_13870.
  Phoenicoxanthin => Astaxanthin. Phoenicoxanthin + 2 Reduced ferredoxin + H+ + Oxygen <=> Astaxanthin + 2 Oxidized ferredoxin + H2O (R07572, EC 1.14.15.24). Catalysed by beta-carotene 3-hydroxylase: BTR34_13870.
  Prephytoene diphosphate => 15-cis-Phytoene. Prephytoene diphosphate <=> all-trans-Phytoene + Diphosphate (R07270, EC 2.5.1.32). Catalysed by 15-cis-phytoene synthase: BTR34_13875.
  all-trans-Neurosporene <=> beta-Zeacarotene (R04801, EC 5.5.1.19). Catalysed by lycopene beta-cyclase: BTR34_09530.
  beta-Zeacarotene <=> 7,8-Dihydro-beta-carotene (R07856, EC 5.5.1.19). Catalysed by lycopene beta-cyclase: BTR34_09530.
  alpha-Cryptoxanthin => Lutein. alpha-Cryptoxanthin + 2 Reduced ferredoxin + H+ + Oxygen <=> Lutein + 2 Oxidized ferredoxin + H2O (R07851, EC 1.14.15.24). Catalysed by beta-carotene 3-hydroxylase: BTR34_13870.
  Echinenone => 3'-Hydroxyechinenone. Echinenone + 2 Reduced ferredoxin + H+ + Oxygen <=> 3'-Hydroxyechinenone + 2 Oxidized ferredoxin + H2O (R07561, EC 1.14.15.24). Catalysed by beta-carotene 3-hydroxylase: BTR34_13870.
  3'-Hydroxyechinenone => Adonixanthin. 3'-Hydroxyechinenone + 2 Reduced ferredoxin + H+ + Oxygen <=> Adonixanthin + 2 Oxidized ferredoxin + H2O (R07569, EC 1.14.15.24). Catalysed by beta-carotene 3-hydroxylase: BTR34_13870.
  Echinenone => 3-Hydroxyechinenone. Echinenone + 2 Reduced ferredoxin + H+ + Oxygen <=> 3-Hydroxyechinenone + 2 Oxidized ferredoxin + H2O (R07562, EC 1.14.15.24). Catalysed by beta-carotene 3-hydroxylase: BTR34_13870.
  3-Hydroxyechinenone => Adonixanthin. 3-Hydroxyechinenone + 2 Reduced ferredoxin + H+ + Oxygen <=> Adonixanthin + 2 Oxidized ferredoxin + H2O (R07570, EC 1.14.15.24). Catalysed by beta-carotene 3-hydroxylase: BTR34_13870.

[Modules complete in this genome]
  Lycopene biosynthesis, geranylgeranyl-PP => lycopene (M00097)
  Zeaxanthin biosynthesis, lycopene => beta-carotene => zeaxanthin (M01045)
